# Phytohormone action > gibberellin > biosynthesis > ent-kaurene synthase

Organism: Durio zibethinus
Source: MapMan bin assignment (PLAZA 5.0)

Genes assigned to this bin (1):
- Duzib268G1815

Identifier: 11.6.1.2
Parent bin: Phytohormone action > gibberellin > biosynthesis
